EMBL GEMs Gillisia limnaea DSM 15749: Folate Metabolism
Organism: Gillisia limnaea DSM 15749
13 reactions and 8 genes.
The model file names no subsystems; reactions are grouped by the subsystem or pathway that their identifiers have in BiGG, VMH, KEGG or MetaCyc, so a group may be only a fragment of its pathway.

- 7,8-Dihydrofolate + NADP+ <-> NADPH + Folate in the cytosol. Dihydrofolate reductase, encoded by WP_006988228.1.
- ATP + Formate + 5,6,7,8-Tetrahydrofolate -> 10-Formyltetrahydrofolate + ADP + Phosphate in the cytosol. Formate-tetrahydrofolate ligase (EC 6.3.4.3), encoded by WP_006988509.1.
- H2O + 5,10-Methenyltetrahydrofolate <-> 10-Formyltetrahydrofolate + H+ in the cytosol. Methenyltetrahydrofolate cyclohydrolase (EC 3.5.4.9), encoded by WP_006988509.1.
- Glycolaldehyde + H2O + NAD+ -> Glycolate + 2 H+ + NADH in the cytosol. Glycolaldehyde dehydrogenase (EC 1.2.1.21), encoded by WP_006990301.1.
- ATP + 2 Amino 4 hydroxy 6 hydroxymethyl 7 8 dihydropteridine -> AMP + H+ + 2 Amino 4 hydroxy 6 hydroxymethyl 7 8 dihydropteridine diphosphate in the cytosol. 2-amino-4-hydroxy-6-hydroxymethyldihydropteridine diphosphokinase, no gene assigned.
- 4-Aminobenzoate + 2 Amino 4 hydroxy 6 hydroxymethyl 7 8 dihydropteridine diphosphate -> Dihydropteroate + Diphosphate in the cytosol. Dihydropteroate synthase (EC 2.5.1.15), encoded by WP_006989848.1.
- 5,10-Methylenetetrahydrofolate + NADP+ <-> 5,10-Methenyltetrahydrofolate + NADPH in the cytosol. Methylenetetrahydrofolate dehydrogenase (NADP) (EC 1.5.1.5), encoded by WP_006988509.1.
- H2O + 5,10-Methenyltetrahydrofolate -> 5-Formyltetrahydrofolate + H+ in the cytosol. Tetrahydrofolate aminomethyltransferase (EC 2.1.2.10), encoded by WP_006990106.1.
- 5-Formyltetrahydrofolate + H+ -> H2O + 5,10-Methenyltetrahydrofolate in the cytosol. Aminomethyltransferase (EC 2.1.2.10), encoded by WP_006989154.1.
- 5-Formyltetrahydrofolate + ATP -> ADP + 5,10-Methenyltetrahydrofolate + Phosphate in the cytosol. 5 formethyltetrahydrofolate cyclo ligase (EC 6.3.3.2), encoded by WP_006989154.1.
- 5,10-Methylenetetrahydrofolate + NAD+ -> 5,10-Methenyltetrahydrofolate + NADH in the cytosol. Methylenetetrahydrofolate dehydrogenase  NAD (EC 1.5.1.15), encoded by WP_006987495.1.
- 2 H+ + 5,10-Methylenetetrahydrofolate + NADH -> 5-Methyltetrahydrofolate + NAD+ in the cytosol. 5,10-methylenetetrahydrofolate reductase (NADH) (EC 1.5.1.20), encoded by WP_006988140.1.
- 2 H+ + 5,10-Methylenetetrahydrofolate + NADPH -> 5-Methyltetrahydrofolate + NADP+ in the cytosol. 5 10 methylenetetrahydrofolatereductase  NADPH (EC 1.5.1.20), encoded by WP_006988140.1.

Genes: WP_006988228.1, WP_006989848.1, WP_006989154.1, WP_006988509.1, WP_006990301.1, WP_006987495.1, WP_006988140.1, WP_006990106.1